One subsystem of AGORA2 Gemella sanguinis ATCC700632, a genome-scale metabolic model of Gemella sanguinis ATCC700632, version 2.01: 3 reactions and 3 genes.
Reactions are grouped by the subsystem they have in other AGORA2 strains.

- Coproporphyrinogen III + 2 H+ + O2 => 2 CO2 + 2 H2O + Protoporphyrinogen IX in the cytoplasm. Coproporphyrinogen Oxidase (O2 Required) (EC 1.3.3.3), encoded by g.241224.CDS.996.
- 3 O2 + 2 Protoporphyrinogen IX => 6 H2O + 2 Protoporphyrin in the cytoplasm. protoporphyrin hydrolase (EC 1.3.3.4), encoded by g.241224.CDS.1166.
- Fe2+ + Protoporphyrin => 2 H+ + Protoheme in the cytoplasm. Ferrochelatase, Cytosol, encoded by g.241224.CDS.1371.

Subsystem: Heme synthesis